# Phf12
Organism: Mus musculus (translated from human by orthology)
Identifier: Q5SPL2
Protein name: PHD finger protein 12

Regulation collected from pathway and interaction resources:
1. Foxp3 (Forkhead box protein P3) regulates transcription of Phf12 [HTRIdb; PMID 20554955]
2. Binding partners, no direction known: Hdac1 [HINT, HPRD; PMID 23752268, 26496610, 33961781, 11390640]; Morf4l1 [DIP, HINT, HPRD, IntAct; PMID 22244764, 21440557, 33961781, 37137925, 12391155]